Organism: Legionella lansingensis. Proteins placed by automatic annotation (unreviewed entries).

Member: preQ1 synthase (EC 1.7.1.13). Genes: queF (Llan_1508, A0A0W0VPD3)
  7-aminomethyl-7-carbaguanine + 2 NADP(+) = 7-cyano-7-carbaguanine + 2 NADPH + 3 H(+) [RHEA:13409]
Member: S-adenosylmethionine:tRNA ribosyltransferase-isomerase (EC 2.4.99.17). Genes: queA (Llan_0690, A0A0W0VTS9)
  7-aminomethyl-7-carbaguanosine(34) in tRNA + S-adenosyl-L-methionine = epoxyqueuosine(34) in tRNA + adenine + L-methionine + 2 H(+) [RHEA:32155]
Member: epoxyqueuosine reductase (EC 1.17.99.6). Genes: queH (Llan_1330, A0A0W0VPR4)
  epoxyqueuosine(34) in tRNA + AH2 = queuosine(34) in tRNA + A + H2O [RHEA:32159]

Pathway: tRNA-queuosine biosynthesis (trna modification) in Legionella lansingensis.
